Organism: Linnemannia elongata AG-77. Proteins placed by automatic annotation (unreviewed entries).

Other members. Genes: K457DRAFT_149001 (A0A197JXY4)

Pathway: GDP-L-fucose biosynthesis via de novo pathway (nucleotide-sugar biosynthesis) in Linnemannia elongata AG-77.
